Organism: Chryseobacterium bernardetii. Proteins placed by automatic annotation (unreviewed entries).

Sub-pathway: L-homocysteine from S-adenosyl-L-homocysteine
Step 1 of 1: adenosylhomocysteinase (EC 3.13.2.1). Genes: ahcY (EG339_22745, A0A3G6TLN2)
  S-adenosyl-L-homocysteine + H2O = L-homocysteine + adenosine [RHEA:21708]

Pathway: L-homocysteine biosynthesis (amino-acid biosynthesis) in Chryseobacterium bernardetii.
